A KEGG organism pathway
Organism: Pseudomonas asiatica (Prokaryotes > Bacteria > other Gammaproteobacteria > Pseudomonas)
Projected from a reference pathway through KEGG orthologs, so not all of it need apply to this organism.
Only part of this genome's gene assignments is listed here.

## Reactions
  di-trans,poly-cis-Undecaprenyl diphosphate => di-trans,poly-cis-Undecaprenyl phosphate. di-trans,poly-cis-Undecaprenyl diphosphate + H2O <=> di-trans,poly-cis-Undecaprenyl phosphate + Orthophosphate (R05627, EC 3.6.1.27). Catalysed by undecaprenyl-diphosphatase: LG197_18195.
  UDP-N-acetyl-alpha-D-glucosamine => UDP-2-acetamido-4-dehydro-2,6-dideoxyglucose. UDP-N-acetyl-alpha-D-glucosamine <=> UDP-2-acetamido-4-dehydro-2,6-dideoxyglucose + H2O (R10266, EC 4.2.1.135). Catalysed by UDP-N-acetylglucosamine 4,6-dehydratase: LG197_12125.

The pathway described above: Teichoic acid biosynthesis - Pseudomonas asiatica
KEGG pathway pasi00552
Class: Metabolism > Glycan biosynthesis and metabolism

Teichoic acids (TAs) are a class of cell surface glycopolymers found in the cell wall of Gram-positive bacteria. They are anionic polymers consisting of glycerol phosphate (GroP) or ribitol phosphate (RboP) repeat units linked by phosphodiester bonds. There are two types of teichoic acids: wall teichoic acid (WTA), which is attached to peptidoglycan by a disaccharide linkage unit, and lipoteichoic acid (LTA), which is attached to the plasma membrane by the Glc-DAG anchor. The repat units of both WTA and LTA may further be modified by glycosyl residues and/or D-alanine esters, generating structural variations.
